Organism: Pisum sativum
Source: MapMan bin assignment (PLAZA 5.0)

Genes assigned to this bin (1):
- Psat5g049240

MapMan bin: RNA processing > mRNA silencing > miRNA pathway > DCL1-HYL1 miRNA biogenesis complex > component HYL1
Identifier: 16.9.2.1.2
Parent bin: RNA processing > mRNA silencing > miRNA pathway > DCL1-HYL1 miRNA biogenesis complex
